Receptor: Cd14
Organism: Rattus norvegicus
Protein name: Monocyte differentiation antigen CD14

Ligands in cell-cell communication lists:
- Fstl1 (Follistatin-related protein 1): listed by ConnectomeDB2025; inferred from the human pair; PMID 22265692
- S100a9 (Protein S100-A9): listed by ConnectomeDB2025; inferred from the human pair; PMID 27228163